KDO(2)-lipid A biosynthesis in Tateyamaria omphalii

Class: Glycolipid biosynthesis. Proteins placed by automatic annotation (unreviewed entries).

Other members. Genes: acpP (BWR18_05170, A0A1P8MT61)
